EMBL GEMs Litoreibacter arenae DSM 19593: Glutamate metabolism
Organism: Litoreibacter arenae DSM 19593
5 reactions and 7 genes.
The model file names no subsystems; reactions are grouped by the subsystem or pathway that their identifiers have in BiGG, VMH, KEGG or MetaCyc, so a group may be only a fragment of its pathway.

1. Glutamine synthetase, EC 6.3.1.2
   ATP + L-Glutamate + Ammonium -> ADP + L-Glutamine + H+ + Phosphate  (cytosol)
   Genes: WP_021099929.1 or WP_021100064.1

2. Glutaminase, EC 6.3.5.5
   L-Glutamine + H2O -> L-Glutamate + Ammonium  (cytosol)
   Genes: WP_021102357.1

3. Glutamate dehydrogenase  NAD, EC 1.4.1.4
   L-Glutamate + H2O + NAD+ -> 2-Oxoglutarate + H+ + NADH + Ammonium  (cytosol)
   Genes: WP_021099696.1

4. Glutamate dehydrogenase (NADP), EC 1.4.1.4
   L-Glutamate + H2O + NADP+ <-> 2-Oxoglutarate + H+ + NADPH + Ammonium  (cytosol)
   Genes: WP_021099696.1 or WP_021100139.1

5. Glutamate synthase (NADPH), EC 1.4.1.13
   2-Oxoglutarate + L-Glutamine + H+ + NADPH -> 2 L-Glutamate + NADP+  (cytosol)
   Genes: WP_021102605.1 and WP_021102607.1